One subsystem of EMBL GEMs Longilinea arvoryzae KOME 1, a genome-scale metabolic model of Longilinea arvoryzae KOME 1: 7 reactions and 4 genes.
The model file names no subsystems; reactions are grouped by the subsystem or pathway that their identifiers have in BiGG, VMH, KEGG or MetaCyc, so a group may be only a fragment of its pathway.

1. Acetolactate synthase, EC 2.2.1.6
   H+ + 2 Pyruvate → (S)-2-Acetolactate + CO2  (cytosol)

2. Ketol-acid reductoisomerase (2,3-dihydroxy-3-methylbutanoate), EC 1.1.1.86
   (R)-2,3-Dihydroxy-3-methylbutanoate + NADP+ ⇌ (S)-2-Acetolactate + H+ + NADPH  (cytosol)

3. Dihydroxy-acid dehydratase (2,3-dihydroxy-3-methylbutanoate), EC 4.2.1.9
   (R)-2,3-Dihydroxy-3-methylbutanoate → 3-Methyl-2-oxobutanoate + H2O  (cytosol)
   Genes: WP_075073712.1

4. Valine transaminase, EC 2.6.1.6
   2-Oxoglutarate + L-Valine ⇌ 3-Methyl-2-oxobutanoate + L-Glutamate  (cytosol)
   Genes: WP_075071731.1 or WP_075073933.1

5. Leucine transaminase, EC 2.6.1.67
   2-Oxoglutarate + L-Leucine ⇌ 4-Methyl-2-oxopentanoate + L-Glutamate  (cytosol)
   Genes: WP_075073933.1

6. Leucine transaminase (irreversible), EC 2.6.1.67
   4-Methyl-2-oxopentanoate + L-Glutamate → 2-Oxoglutarate + L-Leucine  (cytosol)
   Genes: WP_075071731.1

7. L-threonine deaminase, EC 4.3.1.19
   L-Threonine → 2-Oxobutanoate + Ammonium  (cytosol)
   Genes: WP_075073507.1

Genes: WP_075073712.1, WP_075073933.1, WP_075071731.1, WP_075073507.1

Subsystem: Valine, leucine, and isoleucine metabolism